Pathway: Alanine, aspartate and glutamate metabolism - Luteipulveratus mongoliensis
KEGG pathway lmoi00250
Organism: Luteipulveratus mongoliensis (Prokaryotes > Bacteria > Actinomycetota > Luteipulveratus)
Genes are placed on KEGG's reference pathway by orthology. The organism may not use every step.
Class: Metabolism > Amino acid metabolism

[GABA (gamma-Aminobutyrate) shunt (module M00027, partly present)]
Step 1: L-Glutamate => 4-Aminobutanoate. Reaction R00261. No gene is listed for this step.
Step 2: 4-Aminobutanoate <=> Succinate semialdehyde. 4-Aminobutanoate + 2-Oxoglutarate <=> Succinate semialdehyde + L-Glutamate (R01648, EC 2.6.1.19). Catalysed by 4-aminobutyrate aminotransferase: VV02_11270; 4-aminobutyrate aminotransferase / (S)-3-amino-2-methylpropionate transaminase / 5-aminovalerate transaminase: VV02_19895.
Step 3: Succinate semialdehyde => Succinate. Succinate semialdehyde + NAD+ + H2O <=> Succinate + NADH + H+ (R00713, EC 1.2.1.16). Catalysed by succinate-semialdehyde dehydrogenase / glutarate-semialdehyde dehydrogenase: gabD2 (VV02_09575), VV02_11275, VV02_12135. Alternatively: Succinate semialdehyde + NADP+ + H2O <=> Succinate + NADPH + H+ (R00714, EC 1.2.1.16, 1.2.1.79). Catalysed by succinate-semialdehyde dehydrogenase / glutarate-semialdehyde dehydrogenase: gabD2, VV02_11275, VV02_12135.

[Further reactions]
  L-Glutamate <=> Ammonia + 2-Oxoglutarate. L-Glutamate + NAD+ + H2O <=> 2-Oxoglutarate + Ammonia + NADH + H+ (R00243, EC 1.4.1.2). Catalysed by glutamate dehydrogenase: VV02_10885.
  L-Glutamate <=> Ammonia + 2-Oxoglutarate. L-Glutamate + NADP+ + H2O <=> 2-Oxoglutarate + Ammonia + NADPH + H+ (R00248, EC 1.4.1.13). Catalysed by glutamate synthase (NADPH) large chain: VV02_14240; glutamate synthase (NADPH) small chain: gltD (VV02_14245).
  L-Glutamine + 2-Oxoglutarate => L-Glutamate. 2 L-Glutamate + NADP+ <=> L-Glutamine + 2-Oxoglutarate + NADPH + H+ (R00114, EC 1.4.1.13). Catalysed by glutamate synthase (NADPH) large chain: VV02_14240; glutamate synthase (NADPH) small chain: gltD.
  L-Glutamate => L-Glutamine. ATP + L-Glutamate + Ammonia <=> ADP + Orthophosphate + L-Glutamine (R00253, EC 6.3.1.2). Catalysed by glutamine synthetase: VV02_13490, VV02_15680, VV02_17235.
  L-Glutamine => Ammonia + L-Glutamate. L-Glutamine + H2O <=> L-Glutamate + Ammonia (R00256, EC 3.5.1.2, 6.3.5.5). Catalysed by glutaminase: VV02_00085; carbamoyl-phosphate synthase large subunit: carB (VV02_14010); carbamoyl-phosphate synthase small subunit: VV02_14005.
  L-Glutamine => Carbamoyl phosphate. 2 ATP + L-Glutamine + HCO3- + H2O <=> 2 ADP + Orthophosphate + L-Glutamate + Carbamoyl phosphate (R00575, EC 6.3.5.5). Catalysed by carbamoyl-phosphate synthase large subunit: carB; carbamoyl-phosphate synthase small subunit: VV02_14005.
  L-Glutamine => D-Glucosamine 6-phosphate. L-Glutamine + D-Fructose 6-phosphate <=> L-Glutamate + D-Glucosamine 6-phosphate (R00768, EC 2.6.1.16). Catalysed by glutamine---fructose-6-phosphate transaminase (isomerizing): VV02_04215, VV02_07920, VV02_09330, VV02_16615.
  L-Glutamine => 5-Phosphoribosylamine. 5-Phosphoribosylamine + Diphosphate + L-Glutamate <=> L-Glutamine + 5-Phospho-alpha-D-ribose 1-diphosphate + H2O (R01072, EC 2.4.2.14). Catalysed by amidophosphoribosyltransferase: VV02_06470.
  (S)-1-Pyrroline-5-carboxylate <=> L-Glutamate. (S)-1-Pyrroline-5-carboxylate + NAD+ + 2 H2O <=> L-Glutamate + NADH + H+ (R00707, EC 1.2.1.88). Catalysed by 1-pyrroline-5-carboxylate dehydrogenase: VV02_10870.
  (S)-1-Pyrroline-5-carboxylate <=> L-Glutamate. (S)-1-Pyrroline-5-carboxylate + NADP+ + 2 H2O <=> L-Glutamate + NADPH + H+ (R00708, EC 1.2.1.88). Catalysed by 1-pyrroline-5-carboxylate dehydrogenase: VV02_10870.
  L-Alanine <=> Pyruvate. L-Alanine + 2-Oxoglutarate <=> Pyruvate + L-Glutamate (R00258, EC 2.6.1.2). Catalysed by alanine-synthesizing transaminase: VV02_15485.
  Pyruvate => L-Alanine. L-Alanine + NAD+ + H2O <=> Pyruvate + Ammonia + NADH + H+ (R00396, EC 1.4.1.1). Catalysed by alanine dehydrogenase: VV02_03170.
  L-Aspartate => Oxaloacetate. L-Aspartate + H2O + Oxygen <=> Oxaloacetate + Ammonia + Hydrogen peroxide (R00357, EC 1.4.3.16). Catalysed by L-aspartate oxidase: VV02_19725.
  L-Asparagine => L-Aspartate. L-Asparagine + H2O <=> L-Aspartate + Ammonia (R00485, EC 3.5.1.1). Catalysed by L-asparaginase: VV02_03865.
  L-Aspartate <=> D-Aspartate (R00491, EC 5.1.1.13). Catalysed by aspartate racemase: VV02_09860.
  L-Aspartate => N6-(1,2-Dicarboxyethyl)-AMP. GTP + IMP + L-Aspartate <=> GDP + Orthophosphate + N6-(1,2-Dicarboxyethyl)-AMP (R01135, EC 6.3.4.4). Catalysed by adenylosuccinate synthase: VV02_06230.
  N6-(1,2-Dicarboxyethyl)-AMP => Fumarate. N6-(1,2-Dicarboxyethyl)-AMP <=> Fumarate + AMP (R01083, EC 4.3.2.2). Catalysed by adenylosuccinate lyase: VV02_25560.
  L-Aspartate => N-Carbamoyl-L-aspartate. Carbamoyl phosphate + L-Aspartate <=> Orthophosphate + N-Carbamoyl-L-aspartate (R01397, EC 2.1.3.2). Catalysed by aspartate carbamoyltransferase catalytic subunit: VV02_13995.
  L-Aspartate => N-(L-Arginino)succinate. ATP + L-Citrulline + L-Aspartate <=> AMP + Diphosphate + N-(L-Arginino)succinate (R01954, EC 6.3.4.5). Catalysed by argininosuccinate synthase: VV02_13830.
  N-(L-Arginino)succinate => Fumarate. N-(L-Arginino)succinate <=> Fumarate + L-Arginine (R01086, EC 4.3.2.1). Catalysed by argininosuccinate lyase: VV02_13725.
